Glutamine biosynthesis in Anaerolineaceae bacterium oral taxon 439 W11661

Genome GCA_001717545.1 (Chloroflexota); 2 of 6 orthologous groups present.

- GdhA, Glutamate dehydrogenase (COG0334; EC 1.4.1.2;EC 1.4.1.4): BEQ56_00200 (AOH42043.1, 428 aa)
- GltD, NADPH-dependent glutamate synthase small chain (COG0493; EC 1.4.1.13): BEQ56_07240 (AOH43286.1, 466 aa), BEQ56_08880 (AOH43578.1, 995 aa)
Not found in this genome: GlnA (COG0174), GltB1 (COG0067), GltB2 (COG0069), GltB3 (COG0070)
